MapMan bin: Nutrient uptake > sulfur assimilation
Species: Helianthus annuus
Database: MapMan bin assignment (PLAZA 5.0)
Identifier: 25.2
Parent bin: Nutrient uptake
Child terms with annotated genes: Nutrient uptake > sulfur assimilation > sulfate assimilation (14); Nutrient uptake > sulfur assimilation > sulfite detoxification (2)

Nutrient uptake > sulfur assimilation > sulfate assimilation (14):
- HanXRQChr16g0515511
- HanXRQChr14g0429861
- HanXRQChr06g0183761
- HanXRQChr11g0350871
- HanXRQChr05g0129431
- HanXRQChr12g0376331
- HanXRQChr14g0432921
- HanXRQChr10g0297791
- HanXRQChr16g0513751
- HanXRQChr15g0470721
- HanXRQChr13g0397701
- HanXRQChr15g0472651
- HanXRQChr06g0180721
- HanXRQChr05g0130381

Nutrient uptake > sulfur assimilation > sulfite detoxification (2):
HanXRQChr07g0198211, HanXRQChr14g0450741
